Pathway: Terpenoid backbone biosynthesis - Candidatus Nitrospira kreftii
KEGG pathway nkf00900
Organism: Candidatus Nitrospira kreftii (Prokaryotes > Bacteria > Nitrospirota > Nitrospira)
Projected from a reference pathway through KEGG orthologs, so not all of it need apply to this organism.
Class: Metabolism > Metabolism of terpenoids and polyketides

## C5 isoprenoid biosynthesis, non-mevalonate pathway (module M00096, partly present)
(1) D-Glyceraldehyde 3-phosphate + Pyruvate <=> 1-Deoxy-D-xylulose 5-phosphate. Pyruvate + D-Glyceraldehyde 3-phosphate <=> 1-Deoxy-D-xylulose 5-phosphate + CO2 (R05636, EC 2.2.1.7). Catalysed by 1-deoxy-D-xylulose-5-phosphate synthase: Nkreftii_003239.
(2) 1-Deoxy-D-xylulose 5-phosphate => 2-C-Methyl-D-erythritol 4-phosphate. 2-C-Methyl-D-erythritol 4-phosphate + NADP+ <=> 1-Deoxy-D-xylulose 5-phosphate + NADPH + H+ (R05688, EC 1.1.1.267). Catalysed by 1-deoxy-D-xylulose-5-phosphate reductoisomerase: Nkreftii_002841.
(3) 2-C-Methyl-D-erythritol 4-phosphate => 4-(Cytidine 5'-diphospho)-2-C-methyl-D-erythritol. 2-C-Methyl-D-erythritol 4-phosphate + CTP <=> 4-(Cytidine 5'-diphospho)-2-C-methyl-D-erythritol + Diphosphate (R05633, EC 2.7.7.60). Catalysed by 2-C-methyl-D-erythritol 4-phosphate cytidylyltransferase: Nkreftii_001258.
(4) 4-(Cytidine 5'-diphospho)-2-C-methyl-D-erythritol => 2-Phospho-4-(cytidine 5'-diphospho)-2-C-methyl-D-erythritol. 4-(Cytidine 5'-diphospho)-2-C-methyl-D-erythritol + ATP <=> 2-Phospho-4-(cytidine 5'-diphospho)-2-C-methyl-D-erythritol + ADP (R05634, EC 2.7.1.148). Catalysed by 4-diphosphocytidyl-2-C-methyl-D-erythritol kinase: Nkreftii_003374.
(5) 2-Phospho-4-(cytidine 5'-diphospho)-2-C-methyl-D-erythritol => 2-C-Methyl-D-erythritol 2,4-cyclodiphosphate. 2-Phospho-4-(cytidine 5'-diphospho)-2-C-methyl-D-erythritol <=> 2-C-Methyl-D-erythritol 2,4-cyclodiphosphate + CMP (R05637, EC 4.6.1.12). Catalysed by 2-C-methyl-D-erythritol 2,4-cyclodiphosphate synthase: Nkreftii_001259.
(6) 2-C-Methyl-D-erythritol 2,4-cyclodiphosphate => 1-Hydroxy-2-methyl-2-butenyl 4-diphosphate. 2-C-Methyl-D-erythritol 2,4-cyclodiphosphate + 2 Reduced ferredoxin <=> 1-Hydroxy-2-methyl-2-butenyl 4-diphosphate + H2O + 2 Oxidized ferredoxin (R08689, EC 1.17.7.1). Catalysed by (E)-4-hydroxy-3-methylbut-2-enyl-diphosphate synthase: Nkreftii_003238. Alternatively: 1-Hydroxy-2-methyl-2-butenyl 4-diphosphate + H2O + Oxidized flavodoxin <=> 2-C-Methyl-D-erythritol 2,4-cyclodiphosphate + Reduced flavodoxin (R10859, EC 1.17.7.3). Catalysed by (E)-4-hydroxy-3-methylbut-2-enyl-diphosphate synthase: Nkreftii_003238.
(7) 1-Hydroxy-2-methyl-2-butenyl 4-diphosphate => Isopentenyl diphosphate. 1-Hydroxy-2-methyl-2-butenyl 4-diphosphate + 2 Reduced ferredoxin + 2 H+ <=> Isopentenyl diphosphate + 2 Oxidized ferredoxin + H2O (R05884, EC 1.17.7.4). Catalysed by 4-hydroxy-3-methylbut-2-en-1-yl diphosphate reductase: Nkreftii_003250.
(8) Isopentenyl diphosphate <=> Dimethylallyl diphosphate. Reaction R01123. No gene is listed for this step.

## C10-C20 isoprenoid biosynthesis, bacteria (module M00364, partly present)
(1) Dimethylallyl diphosphate + Isopentenyl diphosphate => Geranyl diphosphate. Dimethylallyl diphosphate + Isopentenyl diphosphate <=> Diphosphate + Geranyl diphosphate (R01658, EC 2.5.1.1). Catalysed by geranylgeranyl diphosphate synthase, type II: Nkreftii_003435.
(2) Geranyl diphosphate + Isopentenyl diphosphate => trans,trans-Farnesyl diphosphate. Geranyl diphosphate + Isopentenyl diphosphate <=> Diphosphate + trans,trans-Farnesyl diphosphate (R02003, EC 2.5.1.10). Catalysed by geranylgeranyl diphosphate synthase, type II: Nkreftii_003435.
(3) trans,trans-Farnesyl diphosphate + Isopentenyl diphosphate => Geranylgeranyl diphosphate. trans,trans-Farnesyl diphosphate + Isopentenyl diphosphate <=> Diphosphate + Geranylgeranyl diphosphate (R02061, EC 2.5.1.29). Catalysed by geranylgeranyl diphosphate synthase, type II: Nkreftii_003435.

## Further reactions
- 1-Hydroxy-2-methyl-2-butenyl 4-diphosphate => Dimethylallyl diphosphate. Dimethylallyl diphosphate + 2 Oxidized ferredoxin + H2O <=> 1-Hydroxy-2-methyl-2-butenyl 4-diphosphate + 2 Reduced ferredoxin + 2 H+ (R08210, EC 1.17.7.4). Catalysed by 4-hydroxy-3-methylbut-2-en-1-yl diphosphate reductase: Nkreftii_003250.
- trans,trans-Farnesyl diphosphate => di-trans,poly-cis-Undecaprenyl diphosphate. trans,trans-Farnesyl diphosphate + 8 Isopentenyl diphosphate <=> di-trans,poly-cis-Undecaprenyl diphosphate + 8 Diphosphate (R06447, EC 2.5.1.31). Catalysed by undecaprenyl diphosphate synthase: Nkreftii_002839.
- trans,trans-Farnesyl diphosphate => all-trans-Octaprenyl diphosphate. trans,trans-Farnesyl diphosphate + 5 Isopentenyl diphosphate <=> all-trans-Octaprenyl diphosphate + 5 Diphosphate (R09248, EC 2.5.1.90). Catalysed by octaprenyl-diphosphate synthase: Nkreftii_002962.
